Pathway: Sesquiterpenoid and triterpenoid biosynthesis - Akanthomyces muscarius
KEGG pathway amus00909
Organism: Akanthomyces muscarius (Eukaryotes > Fungi > Ascomycetes > Sordariomycetes)
The steps and any description are KEGG's general ones. This genome's genes are matched to them by orthology.
Class: Metabolism > Metabolism of terpenoids and polyketides

[Reactions]
trans,trans-Farnesyl diphosphate => Presqualene diphosphate. 2 trans,trans-Farnesyl diphosphate <=> Diphosphate + Presqualene diphosphate (R00702, EC 2.5.1.21). Catalysed by farnesyl-diphosphate farnesyltransferase: LMH87_006796.
Presqualene diphosphate => Squalene. Presqualene diphosphate + NADPH + H+ <=> Diphosphate + Squalene + NADP+ (R02872, EC 2.5.1.21). Catalysed by farnesyl-diphosphate farnesyltransferase: LMH87_006796.
Squalene => (S)-2,3-Epoxysqualene. Squalene + Oxygen + [Reduced NADPH---hemoprotein reductase] <=> (S)-2,3-Epoxysqualene + [Oxidized NADPH---hemoprotein reductase] + H2O (R02874, EC 1.14.14.17). Catalysed by squalene monooxygenase: LMH87_010514.
trans,trans-Farnesyl diphosphate => Trichodiene. trans,trans-Farnesyl diphosphate <=> Trichodiene + Diphosphate (R02306, EC 4.2.3.6). Catalysed by trichodiene synthase: LMH87_000337, LMH87_003972.
trans,trans-Farnesyl diphosphate => Aristolochene. trans,trans-Farnesyl diphosphate <=> Aristolochene + Diphosphate (R02307, EC 4.2.3.9). Catalysed by aristolochene synthase: LMH87_003795.
